A KEGG organism pathway
Organism: Gasterosteus aculeatus (three-spined stickleback) (Eukaryotes > Animals > Fishes > other Teleostei)
Projected from a reference pathway through KEGG orthologs, so not all of it need apply to this organism.

Interactions and regulation (reference wiring, genes placed by orthology):
- Key: -> activation, -| inhibition, => induced expression, =| repressed expression, --- binding, -+- dissociation, ..> indirect effect, -/- lost interaction, ... state change.
- 3',5'-Cyclic AMP -> rapgef2b; prkacbb group (prkacbb, prkacba, prkacaa, 120825751 [PKA])
- rapgef2b -> kras group (kras, rras, rras2, mrasa, 120808880 [HRAS], 120812270 [HRAS], 120808991 [KRAS], 120827241 [KRAS])
- kras group -> braf; raf1a; araf
- araf -> map2k1; map2k2b/map2k2a (phosphorylation)
- map2k2b/map2k2a phosphorylates mapk3/mapk1
- mapk3/mapk1 --- lamtor3
- mapk3/mapk1 phosphorylates 120819595 [MAPT]/120828070 [MAPT], stmn1b/120826645 [STMN1], pla2g4ab/120828307 [PLA2G4], mknk2b/mknk1, rps6kal group (rps6kal, rps6ka1, rps6ka2, 120811469 [RPS6KA]), elk1, elk4 and the complex of myca/mych + max/120832598 [MAX]
- lamtor3 --- map2k1; map2k2b/map2k2a
- map2k1 phosphorylates mapk3/mapk1
- rps6kal group phosphorylates atf4a/atf4b
- mknk2b/mknk1 phosphorylates atf4a/atf4b
- raf1a phosphorylates map2k1 and map2k2b/map2k2a
- braf phosphorylates map2k1 and map2k2b/map2k2a
- prkacbb group phosphorylates 120835153 [RAP1A]
- 120835153 [RAP1A] -> braf
- Diacylglycerol -> prkcaa group (prkcaa, prkcab, prkcg, 120825887 [PRKCB], 120828414 [PRKCB]); prkacbb group
- prkcaa group phosphorylates kras group and raf1a
- cacna1aa group (cacna1aa, cacna1ba, cacna1bb, cacna1c, cacna1db, cacna1da, cacna1fb, cacna1fa, cacna1g, cacna1ha, cacna1ia, cacna1sb, cacna2d2a, cacna2d3a, cacna2d4b, cacna2d4a, cacnb1, cacnb2a, cacnb4.1, cacnb4a, cacng1b, cacng2a, cacng3b, cacng6b, cacng7b, cacng7a, cacng8b, 120815831 [CACNA1E], 120823822 [CACNA1E], 120824749 [CACNA1I], 120835575 [CACNA1S], 120835803 [CACNA2D2], 120835752 [CACNA2D3], 120825892 [CACNG1], 120825886 [CACNG3], 120825740 [CACNG4], 120827001 [CACNG6], 120826990 [CACNG8]) is linked to rasgrf2b/rasgrf2a and rasgrp4 group (rasgrp4, rasgrp3, 120832526 [RASGRP1], 120822490 [RASGRP2]) via Calcium cation
- rasgrp4 group -> kras group
- rasgrf2b/rasgrf2a -> kras group
- egf group (egf, tgfa, fgf1a, fgf2, fgf7, fgf4, fgf5, fgf20b, fgf18a, fgf24, fgf16, fgf8a, fgf22, fgf8b, fgf17, fgf3, fgf10b, fgf9, fgf19, fgf21, fgf23, ngfa, ngfb, bdnf, ntf3, ins, igf1, pdgfab, pdgfc, pdgfd, vegfab, vegfaa, vegfba, pgfb, vegfd, vegfc, hgfa, angpt1, angpt2a, angpt2b, efna1b, efna3b, efna3a, efna1a, efna5b, efna2a, gdnfa, 120830311 [EREG], 120822726 [FGF1], 120809458 [FGF], 120816872 [FGF], 120818258 [FGF], 120825116 [FGF], 120809657 [FGF23], 120812525 [FGF23], 120813682 [PDGFB], 120812772 [KITLG], 120807992 [PGF], 120824244 [VEGFC_D], 120808778 [HGF], 120812715 [HGF], si:dkey-246i14.3, 120824140 [EFNA], 120831978 [EFNA], 120831357 [GDNF], 120816545 [NRTN], 120816561 [ARTN], 120825445 [PSPN]) -> egfra group (egfra, erbb2, erbb3b, erbb3a, fgfr1a, fgfr1b, fgfr2, fgfr3, fgfr4, nradd, ngfrb, ngfra, ntrk1, ntrk2a, ntrk2b, insra, insrb, igf1rb, pdgfra, pdgfrb, csf1ra, csf1rb, kita, kitb, flt3, flt1, kdrl, flt4, kdr, met, epha2b, epha2a, ret, 120811612 [EGFR], si:ch73-383l1.1, 120833897 [ERBB4], si:ch211-167j9.5, 120809290 [IGF1R], 120812613 [IGF1R], 120812690 [IGF1R])
- gna12a group (gna12a, gng12a, gng12b, 120827502 [GNG12]) -> rasa2
- rasa2 -| kras group
- sos2/120824577 [SOS] --- grb2b
- sos2/120824577 [SOS] -> kras group
- grb2b --- egfra group
- 120823935 [NF1] -| kras group
- 120830758 [RASA1] -| kras group
- ptprr group (ptprr, ptpn5, dusp3a, 120812667 [PTPN5], 120829270 [PTPN7], 120827499 [DUSP3]) -| mapk3/mapk1 (dephosphorylation)
- dusp1 group (dusp1, dusp8a, dusp16, dusp5, dusp2, dusp4, dusp7, dusp6, dusp10, 120828873 [DUSP2S]) -| mapk3/mapk1 (dephosphorylation)
- hspa8 group (hspa8, hspa1b, 120823836 [HSPA1_6_8], 120827660 [HSPA1_6_8], 120827661 [HSPA1_6_8], 120827662 [HSPA1_6_8], 120828282 [HSPA1_6_8]) -| mapk9 group (mapk9, mapk8b, mapk8a, mapk10)
- mapk9 group --- mapk8ip3; crk/crkl/120821629 [CRK]
- mapk9 group phosphorylates jun group (jun, june, fosaa, 120815715 [JUN], 120808499 [FOS], 120808500 [FOS]), 120814161 [JUND]/120823698 [JUND], elk1 and tp53
- mapk9 group -| nfatc1/120810967 [NFATC1]; nfatc3a/120808971 [NFATC3] (phosphorylation)
- ppp3cb group (ppp3cb, ppp3ca, ppp3cca, ppp3r1a, ppp3r1b, 120815443 [PPP3C], 120821676 [PPP3C]) dephosphorylates nfatc1/120810967 [NFATC1] and nfatc3a/120808971 [NFATC3]
- the complex of srfa/120824612 [SRF] + elk4 + elk1 => fosaa/120808499 [FOS]/120808500 [FOS]
- srfa/120824612 [SRF] --- elk1; elk4
- rac1a group (rac1a, cdc42l, rac3b, 120827954 [RAC1], 120827008 [CDC42], 120829888 [CDC42], 120835519 [CDC42]) -> pak1/pak2b/120832922 [PAK2]
- pak1/pak2b/120832922 [PAK2] phosphorylates map3k2/map3k22/map3k3
- map3k9/map3k10/map3k21 phosphorylates map2k7
- map2k7 --- mapk8ip3
- map2k7 phosphorylates mapk9 group
- map3k8 phosphorylates map3k14a/120818953 [MAP3K14], ikbkb group (ikbkb, ikbkg, 120819606 [IKBKA], 120820624 [IKBKA]), map2k1 and map2k2b/map2k2a
- ikbkb group ..> nfkb1 group (nfkb1, nfkb2, rela, relb)
- map3k14a/120818953 [MAP3K14] ..> nfkb1 group
- map3k14a/120818953 [MAP3K14] phosphorylates ikbkb group
- ppm1nb/ppm1na/ppm1aa -| map2k6/120828362 [MAP2K6]; map2k7; map2k4a (dephosphorylation)
- map2k4a --- mapk8ip3; crk/crkl/120821629 [CRK]; flna; arrb2b/arrb1/120823077 [ARRB]
- map2k4a phosphorylates mapk9 group
- map2k6/120828362 [MAP2K6] phosphorylates mapk11 group (mapk11, mapk12b, mapk14a, mapk13, mapk14b, 120809364 [P38], 120812710 [P38], zgc:171775)
- mapk11 group phosphorylates atf2, elk1, tp53, elk4, ddit3, max/120832598 [MAX], mef2cb/120831754 [MEF2C], mapkapk5, mapkapk2a group (mapkapk2a, mapkapk3, 120829843 [MAPKAPK2], 120835777 [MAPKAPK3]), rps6ka5/rps6ka4 and cdc25b
- rps6ka5/rps6ka4 phosphorylates atf4a/atf4b
- mapkapk2a group phosphorylates hspb1/120832081 [HSPB1] and atf4a/atf4b
- mapkapk5 phosphorylates hspb1/120832081 [HSPB1]
- 120812461 [MAPK8IP1] --- mapk9 group; map2k7; 120822144 [MAP3K11]
- 120822144 [MAP3K11] --- mapk8ip3
- 120822144 [MAP3K11] phosphorylates map2k7
- dusp8a group (dusp8a, dusp16, dusp5, dusp2, dusp4, dusp7, dusp10, 120828873 [DUSP2S]) -| mapk9 group; mapk11 group (dephosphorylation)
- mecom -| mapk9 group
- tnfa -> tnfrsf1a/si:ch211-112c15.8
- tnfrsf1a/si:ch211-112c15.8 is linked to tradd (relation type not given)
- tradd -> traf2a/traf2b/120831561 [TRAF2]
- tradd -> casp3a/120818221 [CASP3]/120818253 [CASP3] (indirect effect)
- casp3a/120818221 [CASP3]/120818253 [CASP3] -> stk3/120835076 [STK4]; pak1/pak2b/120832922 [PAK2]
- traf2a/traf2b/120831561 [TRAF2] -> map4k2; map3k5/si:ch211-1i11.3
- map3k5/si:ch211-1i11.3 phosphorylates map2k6/120828362 [MAP2K6]
- il1b -> 120833889 [IL1R1]/120823055 [IL1RAP]
- 120833889 [IL1R1]/120823055 [IL1RAP] -> myd88/120811549 [MYD88]
- myd88/120811549 [MYD88] -> irak1/irak4
- irak1/irak4 -> traf6 (indirect effect)
- cd40lg/faslg -> fas
- fas -> daxx
- daxx -> map3k5/si:ch211-1i11.3
- tgfb1a group (tgfb1a, tgfb2, tgfb5, tgfb3, 120807995 [TGFB3]) -> tgfbr2b group (tgfbr2b, tgfbr2l, tgfbr1b, 120826425 [TGFBR2])
- tgfbr2b group -> daxx
- map3k12/120835454 [MAP3K12]/si:ch211-45c16.2 phosphorylates map2k7
- zak phosphorylates map2k7
- akt2 group (akt2, akt3a, akt3b, akt1, 120821432 [AKT]) -| map3k5/si:ch211-1i11.3; map2k4a (phosphorylation)
- ptprr group -| mapk9 group; mapk11 group (dephosphorylation)
- gadd45aa group (gadd45aa, gadd45ab, gadd45ga, gadd45gb.1, 120824312 [GADD45], 120832155 [GADD45], 120832924 [GADD45]) -> map3k4
- map3k4 -> map2k6/120828362 [MAP2K6] (phosphorylation)
- tab2 --- traf6
- tab2 -> map3k7/120833079 [MAP3K7]
- map3k7/120833079 [MAP3K7] phosphorylates map3k14a/120818953 [MAP3K14], ikbkb group, map2k6/120828362 [MAP2K6] and nlk2/nlk1
- ecsit --- traf6
- taok2b group (taok2b, taok1a, taok1b, taok3a, taok3b, 120827817 [TAO]) -> map2k6/120828362 [MAP2K6] (phosphorylation)
- ppm1bb/ppm1ba -| map3k7/120833079 [MAP3K7] (dephosphorylation)
- ppp5c -| map3k5/si:ch211-1i11.3 (dephosphorylation)
- map2k5 phosphorylates mapk7
- mapk7 phosphorylates nr4a1/120835612 [NR4A1]

Genes:
- 120818221: caspase-3-like [K02187; EC 3.4.22.56]
- 120818253: caspase-3-like [K02187; EC 3.4.22.56]
- casp3a (120824960): caspase-3a [K02187; EC 3.4.22.56]
- daxx (120826862): death-associated protein 6 [K02308]
- nfkb1 (120817215): nuclear factor NF-kappa-B p105 subunit isoform X1 [K02580]
- ngfa (120829856): neurotrophin-7 [K02582]
- ngfb (120835834): LOW QUALITY PROTEIN: nerve growth factor [K02582]
- nradd (120811170): tumor necrosis factor receptor superfamily member 16 [K02583]
- ngfrb (120819791): nerve growth factor receptor b [K02583]
- ngfra (120827970): tumor necrosis factor receptor superfamily member 16 [K02583]
- prkcaa (120825380): LOW QUALITY PROTEIN: protein kinase C, alpha, a [K02677; EC 2.7.11.13]
- prkcab (120828293): protein kinase C alpha type isoform X1 [K02677; EC 2.7.11.13]
- 120808880: GTPase HRas [K02833]
- 120812270: GTPase HRas-like [K02833]
- 120824577: son of sevenless homolog 1-like [K03099]
- sos2 (120832739): son of sevenless homolog 2 isoform X1 [K03099]
- tnfa (120826067): tumor necrosis factor a (TNF superfamily, member 2) [K03156]
- tnfrsf1a (120810850): tumor necrosis factor receptor superfamily member 1A isoform X1 [K03158]
- si:ch211-112c15.8 (120828695): tumor necrosis factor receptor superfamily member 1A isoform X1 [K03158]
- tradd (120832145): tumor necrosis factor receptor type 1-associated DEATH domain protein [K03171]
- traf2a (120830981): TNF receptor-associated factor 2 isoform X1 [K03173; EC 2.3.2.27]
- 120831561: TNF receptor-associated factor 2-like [K03173; EC 2.3.2.27]
- traf2b (120831631): TNF receptor-associated factor 2 [K03173; EC 2.3.2.27]
- traf6 (100174890): TNF receptor-associated factor 6 [K03175; EC 2.3.2.27]
- ntrk1 (120810204): high affinity nerve growth factor receptor [K03176; EC 2.7.10.1]
- hspa8 (120822866): heat shock cognate 71 kDa protein [K03283]
- 120823836: heat shock cognate 70 kDa protein-like isoform X1 [K03283]
- 120827660: heat shock 70 kDa protein 1 [K03283]
- 120827661: heat shock 70 kDa protein 1-like [K03283]
- 120827662: heat shock 70 kDa protein 1 [K03283]
- 120828282: heat shock 70 kDa protein 1 [K03283]
- hspa1b (120829509): heat shock 70 kDa protein 1B [K03283]
- cacna1aa (120827313): voltage-dependent P/Q-type calcium channel subunit alpha-1A isoform X1 [K04344]
- prkacbb (120816180): protein kinase, cAMP-dependent, catalytic, beta b isoform X1 [K04345; EC 2.7.11.11]
- prkacba (120823962): protein kinase, cAMP-dependent, catalytic, beta a isoform X1 [K04345; EC 2.7.11.11]
- 120825751: cAMP-dependent protein kinase catalytic subunit alpha [K04345; EC 2.7.11.11]
- prkacaa (120827282): protein kinase, cAMP-dependent, catalytic, alpha, genome duplicate a isoform X1 [K04345; EC 2.7.11.11]
- gna12a (120825079): LOW QUALITY PROTEIN: guanine nucleotide-binding protein subunit alpha-12a [K04346]
- gng12a (120814701): guanine nucleotide-binding protein G(I)\/G(S)\/G(O) subunit gamma-12a [K04347]
- gng12b (120824314): guanine nucleotide-binding protein G(I)\/G(S)\/G(O) subunit gamma-12 [K04347]
- 120827502: guanine nucleotide-binding protein G(I)\/G(S)\/G(O) subunit gamma-12-like [K04347]
- 120815443: serine/threonine-protein phosphatase 2B catalytic subunit gamma isoform-like [K04348; EC 3.1.3.16]
- ppp3cb (120817636): serine/threonine-protein phosphatase 2B catalytic subunit beta isoform isoform X1 [K04348; EC 3.1.3.16]
- ppp3ca (120821625): serine/threonine-protein phosphatase 2B catalytic subunit alpha isoform isoform X1 [K04348; EC 3.1.3.16]
- 120821676: serine/threonine-protein phosphatase 2B catalytic subunit alpha isoform isoform X1 [K04348; EC 3.1.3.16]
- ppp3cca (120830982): protein phosphatase 3, catalytic subunit, gamma isozyme, a isoform X1 [K04348; EC 3.1.3.16]
- rasgrp4 (120819198): RAS guanyl-releasing protein 4 [K04350]
- 120832526: RAS guanyl-releasing protein 1-like isoform X1 [K04350]
- 120830758: Ras GTPase-activating protein 1 [K04352]
- 120835153: ras-related protein Rap-1A-like [K04353]
- bdnf (120834252): brain-derived neurotrophic factor [K04355]
- ntf3 (120818324): neurotrophin 3 [K04356]
- egf (120818259): pro-epidermal growth factor isoform X1 [K04357]
- 120809458: fibroblast growth factor 6-like isoform X1 [K04358]
- fgf7 (120812901): fibroblast growth factor 7 [K04358]
- fgf4 (120813391): fibroblast growth factor 4 [K04358]
- fgf5 (120814217): fibroblast growth factor 5 [K04358]
- 120816872: fibroblast growth factor 4-like [K04358]
- fgf20b (120817986): fibroblast growth factor 20b [K04358]
- fgf18a (120818034): fibroblast growth factor 18a isoform X1 [K04358]
- 120818258: fibroblast growth factor 6-like [K04358]
- fgf24 (120818323): fibroblast growth factor 24 [K04358]
- fgf16 (120818513): fibroblast growth factor 16 [K04358]
- fgf8a (120821082): fibroblast growth factor 8 isoform X1 [K04358]
- fgf22 (120824363): LOW QUALITY PROTEIN: fibroblast growth factor 22 [K04358]
- 120825116: fibroblast growth factor 20-like [K04358]
- fgf8b (120825852): fibroblast growth factor 8b isoform X1 [K04358]
- fgf17 (120830111): fibroblast growth factor 17 isoform X1 [K04358]
- fgf3 (120830542): fibroblast growth factor 3 [K04358]
- fgf10b (120830569): fibroblast growth factor 10b [K04358]
- fgf9 (120834449): fibroblast growth factor 4A [K04358]
- pdgfab (120828147): platelet-derived growth factor alpha polypeptide b [K04359]
- ntrk2a (120830317): neurotrophic tyrosine kinase, receptor, type 2a isoform X1 [K04360; EC 2.7.10.1]
- ntrk2b (120831671): neurotrophic tyrosine kinase, receptor, type 2b [K04360; EC 2.7.10.1]
- 120811612: melanoma receptor tyrosine-protein kinase-like isoform X1 [K04361; EC 2.7.10.1]
- egfra (120816150): epidermal growth factor receptor [K04361; EC 2.7.10.1]
- fgfr1a (120830735): fibroblast growth factor receptor 1-A isoform X1 [K04362; EC 2.7.10.1]
- fgfr1b (120831703): fibroblast growth factor receptor 1b isoform X1 [K04362; EC 2.7.10.1]
- pdgfra (120824143): platelet-derived growth factor receptor alpha [K04363; EC 2.7.10.1]
- grb2b (120827679): growth factor receptor-bound protein 2b [K04364]
- braf (120817257): serine/threonine-protein kinase B-raf isoform X1 [K04365; EC 2.7.11.1]
- raf1a (120829430): LOW QUALITY PROTEIN: raf-1 proto-oncogene, serine/threonine kinase a [K04366; EC 2.7.11.1]
- map2k1 (120808861): dual specificity mitogen-activated protein kinase kinase 1 [K04368; EC 2.7.12.2]
- map2k2b (120816299): dual specificity mitogen-activated protein kinase kinase 2b [K04369; EC 2.7.12.2]
- map2k2a (120823910): dual specificity mitogen-activated protein kinase kinase 2a [K04369; EC 2.7.12.2]
- lamtor3 (120833111): ragulator complex protein LAMTOR3 [K04370]
- mapk3 (120827198): mitogen-activated protein kinase 3 [K04371; EC 2.7.11.24]
- mapk1 (120831071): mitogen-activated protein kinase 1 [K04371; EC 2.7.11.24]
- mknk2b (120823769): MAP kinase-interacting serine/threonine-protein kinase 2b [K04372; EC 2.7.11.1]
- mknk1 (120824442): MAP kinase-interacting serine/threonine-protein kinase 1 isoform X1 [K04372; EC 2.7.11.1]
- 120811469: LOW QUALITY PROTEIN: ribosomal protein S6 kinase alpha-3-like [K04373; EC 2.7.11.1]
- rps6kal (120817729): ribosomal protein S6 kinase alpha-6 [K04373; EC 2.7.11.1]
- rps6ka1 (120832401): ribosomal protein S6 kinase alpha-1 isoform X1 [K04373; EC 2.7.11.1]
- rps6ka2 (120832585): ribosomal protein S6 kinase alpha-2 [K04373; EC 2.7.11.1]
- atf4a (120824619): cyclic AMP-dependent transcription factor ATF-4 [K04374]
- atf4b (120828216): activating transcription factor 4b [K04374]
- elk1 (120815086): ETS domain-containing protein Elk-1 isoform X1 [K04375]
- elk4 (120835285): ETS domain-containing protein Elk-4 [K04376]
- myca (120811943): LOW QUALITY PROTEIN: transcriptional regulator Myc-A [K04377]
- mych (120834660): myelocytomatosis oncogene homolog [K04377]
- srfa (120820794): serum response factor a isoform X1 [K04378]
- 120824612: serum response factor-like isoform X1 [K04378]
- 120808499: proto-oncogene c-Fos-like [K04379]
- 120808500: proto-oncogene c-Fos-like [K04379]
- fosaa (120832806): proto-oncogene c-Fos [K04379]
- 120819595: microtubule-associated protein tau-like isoform X1 [K04380]
- 120828070: LOW QUALITY PROTEIN: microtubule-associated protein tau-like [K04380]
- stmn1b (120810251): stathmin 1b [K04381]
- 120826645: stathmin-like [K04381]
- 120833889: interleukin-1 receptor-like 2 [K04386]
- tgfbr2b (120810689): TGF-beta receptor type-2 [K04388; EC 2.7.11.30]
- 120826425: TGF-beta receptor type-2-like [K04388; EC 2.7.11.30]
- tgfbr2l (120833504): TGF-beta receptor type-2 [K04388; EC 2.7.11.30]
- cd40lg (120816898): CD40 ligand [K04389]
- faslg (120823431): tumor necrosis factor ligand superfamily member 6 [K04389]
- fas (120820559): tumor necrosis factor receptor superfamily member 22 isoform X1 [K04390]
- rac1a (120818921): ras-related C3 botulinum toxin substrate 1 [K04392]
- 120827954: ras-related C3 botulinum toxin substrate 1-like [K04392]
- cdc42l (120810875): cell division cycle 42, like [K04393]
- 120827008: cell division control protein 42 homolog isoform X1 [K04393]
- 120829888: cell division control protein 42 homolog isoform X1 [K04393]
- 120835519: cell division control protein 42 homolog [K04393]
- gadd45aa (120816471): growth arrest and DNA-damage-inducible protein [K04402]
- gadd45ab (120823525): growth arrest and DNA-damage-inducible protein [K04402]
- 120824312: growth arrest and DNA-damage-inducible protein [K04402]
- gadd45ga (120831156): growth arrest and DNA-damage-inducible protein [K04402]
- gadd45gb.1 (120832154): growth arrest and DNA-damage-inducible protein [K04402]
- 120832155: growth arrest and DNA-damage-inducible protein [K04402]
- 120832924: growth arrest and DNA-damage-inducible protein [K04402]
- tab2 (120807983): TGF-beta-activated kinase 1 and MAP3K7-binding protein 2 isoform X1 [K04404]
- ecsit (120822062): evolutionarily conserved signaling intermediate in Toll pathway [K04405]
- 120821085: mitogen-activated protein kinase kinase kinase kinase 3-like [K04406; EC 2.7.11.1]
- 120816615: mitogen-activated protein kinase kinase kinase kinase 4-like isoform X1 [K04407; EC 2.7.11.1]
- si:zfos-2326c3.2 (120816974): mitogen-activated protein kinase kinase kinase kinase 4 isoform X1 [K04407; EC 2.7.11.1]
- 120833649: mitogen-activated protein kinase kinase kinase kinase 4-like [K04407; EC 2.7.11.1]
- pak1 (120824101): serine/threonine-protein kinase PAK 1 [K04409; EC 2.7.11.1]
- pak2b (120814884): serine/threonine-protein kinase PAK 2b [K04410; EC 2.7.11.1]
- 120832922: serine/threonine-protein kinase PAK 2-like [K04410; EC 2.7.11.1]
- 120835076: serine/threonine kinase 4 [K04411]
- stk3 (120826522): serine/threonine kinase 3 [K04412]
- map4k2 (120821318): mitogen-activated protein kinase kinase kinase kinase 2 isoform X1 [K04414; EC 2.7.11.1]
- map3k8 (120811623): mitogen-activated protein kinase kinase kinase 8 isoform X1 [K04415; EC 2.7.11.25]
- map3k9 (120832472): mitogen-activated protein kinase kinase kinase 9 [K04417; EC 2.7.11.25]
- map3k10 (120830641): mitogen-activated protein kinase kinase kinase 10 [K04418; EC 2.7.11.25]
- 120822144: mitogen-activated protein kinase kinase kinase 11 isoform X1 [K04419; EC 2.7.11.25]
- map3k2 (120821828): mitogen-activated protein kinase kinase kinase 2 isoform X1 [K04420; EC 2.7.11.25]
- map3k22 (120811919): mitogen-activated protein kinase kinase kinase 22 isoform X1 [K04421; EC 2.7.11.25]
- map3k3 (120827375): mitogen-activated protein kinase kinase kinase 3 [K04421; EC 2.7.11.25]
- si:ch211-45c16.2 (120834003): LOW QUALITY PROTEIN: mitogen-activated protein kinase kinase kinase 13 [K04422; EC 2.7.11.25]
- map3k12 (120828914): mitogen-activated protein kinase kinase kinase 12 isoform X1 [K04423; EC 2.7.11.25]
- 120835454: mitogen-activated protein kinase kinase kinase 12-like isoform X1 [K04423; EC 2.7.11.25]
- zak (120834233): mitogen-activated protein kinase kinase kinase 20 isoform X1 [K04424; EC 2.7.11.25]
- map3k5 (120807850): mitogen-activated protein kinase kinase kinase 5 [K04426; EC 2.7.11.25]
- si:ch211-1i11.3 (120810951): mitogen-activated protein kinase kinase kinase 5 [K04426; EC 2.7.11.25]
- map3k7 (120808062): mitogen-activated protein kinase kinase kinase 7 isoform X1 [K04427; EC 2.7.11.25]
- 120833079: mitogen-activated protein kinase kinase kinase 7-like isoform X1 [K04427; EC 2.7.11.25]
- map3k4 (120820425): mitogen-activated protein kinase kinase kinase 4 isoform X1 [K04428; EC 2.7.11.25]
- taok2b (120819057): serine/threonine-protein kinase TAO2 isoform X1 [K04429; EC 2.7.11.1]
- taok1a (120820848): serine/threonine-protein kinase TAO1 isoform X1 [K04429; EC 2.7.11.1]
- taok1b (120821967): serine/threonine-protein kinase TAO1 [K04429; EC 2.7.11.1]
- 120827817: serine/threonine-protein kinase TAO2-like [K04429; EC 2.7.11.1]
- taok3a (120831176): LOW QUALITY PROTEIN: serine/threonine-protein kinase TAO3 [K04429; EC 2.7.11.1]
- taok3b (120832076): serine/threonine-protein kinase TAO3 [K04429; EC 2.7.11.1]
- map2k4a (120827864): dual specificity mitogen-activated protein kinase kinase 4a isoform X1 [K04430; EC 2.7.12.2]
- map2k7 (120825459): dual specificity mitogen-activated protein kinase kinase 7 isoform X1 [K04431; EC 2.7.12.2]
- map2k6 (120819366): LOW QUALITY PROTEIN: dual specificity mitogen-activated protein kinase kinase 6 [K04433; EC 2.7.12.2]
- 120828362: dual specificity mitogen-activated protein kinase kinase 6-like [K04433; EC 2.7.12.2]
- 120812461: C-Jun-amino-terminal kinase-interacting protein 1-like isoform X1 [K04434]
- mapk8ip3 (120827929): mitogen-activated protein kinase 8 interacting protein 3 [K04436]
- flna (120829783): filamin-A isoform X1 [K04437]
- 120821629: adapter molecule crk-like [K04438]
- crk (120826481): adapter molecule crk [K04438]
- crkl (120831943): crk-like protein [K04438]
- arrb2b (120822191): beta-arrestin [K04439]
- 120823077: beta-arrestin [K04439]
- arrb1 (120823450): beta-arrestin [K04439]
- mapk9 (120817444): mitogen-activated protein kinase 9 [K04440; EC 2.7.11.24]
- mapk8b (120819217): LOW QUALITY PROTEIN: mitogen-activated protein kinase 8 [K04440; EC 2.7.11.24]
- mapk8a (120820300): mitogen-activated protein kinase 8 isoform X1 [K04440; EC 2.7.11.24]
- mapk10 (120831463): mitogen-activated protein kinase 10 isoform X1 [K04440; EC 2.7.11.24]
- 120809364: mitogen-activated protein kinase 12-like [K04441; EC 2.7.11.24]
- 120812710: mitogen-activated protein kinase 12-like [K04441; EC 2.7.11.24]
- mapk11 (120817131): mitogen-activated protein kinase 11 [K04441; EC 2.7.11.24]
- mapk12b (120817132): mitogen-activated protein kinase 12b [K04441; EC 2.7.11.24]
- mapk14a (120828911): mitogen-activated protein kinase 14A isoform X1 [K04441; EC 2.7.11.24]
- zgc:171775 (120829044): STKc_p38 domain-containing protein [K04441; EC 2.7.11.24]
- mapk13 (120829497): mitogen-activated protein kinase 13 isoform X1 [K04441; EC 2.7.11.24]
- mapk14b (120835277): mitogen-activated protein kinase 14B isoform X1 [K04441; EC 2.7.11.24]
- mapkapk5 (120830571): MAP kinase-activated protein kinase 5 [K04442; EC 2.7.11.1]
- 120829843: MAP kinase-activated protein kinase 2-like [K04443; EC 2.7.11.1]
- mapkapk2a (120835200): MAP kinase-activated protein kinase 2 [K04443; EC 2.7.11.1]
- mapkapk3 (120834796): MAP kinase-activated protein kinase 3 [K04444; EC 2.7.11.1]
- 120835777: LOW QUALITY PROTEIN: MAP kinase-activated protein kinase 2-like [K04444; EC 2.7.11.1]
- rps6ka5 (120833015): ribosomal protein S6 kinase alpha-5 [K04445; EC 2.7.11.1]
- 120810967: nuclear factor of activated T-cells, cytoplasmic 1-like isoform X1 [K04446]
- nfatc1 (120826826): nuclear factor of activated T-cells, cytoplasmic 1 isoform X1 [K04446]
- 120815715: transcription factor AP-1-like [K04448]
- jun (120824340): transcription factor AP-1 [K04448]
- june (120831506): junE proto-oncogene, AP-1 transcription factor subunit isoform X1 [K04448]
- 120814161: transcription factor jun-D-like [K04449]
- 120823698: LOW QUALITY PROTEIN: transcription factor jun-D-like [K04449]
- atf2 (120833901): cyclic AMP-dependent transcription factor ATF-2 [K04450]
- tp53 (120821893): cellular tumor antigen p53 isoform X1 [K04451]
- ddit3 (120834578): DNA damage-inducible transcript 3 protein [K04452]
- max (120807711): LOW QUALITY PROTEIN: protein max [K04453]
- 120832598: protein max-like isoform X1 [K04453]
- mef2cb (120831198): myocyte enhancer factor 2cb isoform X1 [K04454]
- 120831754: myocyte-specific enhancer factor 2C-like [K04454]
- hspb1 (120822799): heat shock protein beta-1 [K04455]
- 120832081: heat shock protein beta-1-like [K04455]
- akt2 (120816700): RAC-beta serine/threonine-protein kinase [K04456; EC 2.7.11.1]
- akt3a (120820483): RAC-gamma serine/threonine-protein kinase [K04456; EC 2.7.11.1]
- 120821432: RAC-beta serine/threonine-protein kinase-like [K04456; EC 2.7.11.1]
- akt3b (120825835): RAC-gamma serine/threonine-protein kinase [K04456; EC 2.7.11.1]
- akt1 (120832554): RAC-alpha serine/threonine-protein kinase [K04456; EC 2.7.11.1]
- ppm1nb (120823002): protein phosphatase, Mg2+/Mn2+ dependent, 1Nb (putative) [K04457; EC 3.1.3.16]
- ppm1na (120829091): protein phosphatase, Mg2+/Mn2+ dependent, 1Na (putative) [K04457; EC 3.1.3.16]
- ppm1aa (120832430): protein phosphatase 1A [K04457; EC 3.1.3.16]
- ptprr (120814934): receptor-type tyrosine-protein phosphatase R [K04458; EC 3.1.3.48]
- dusp8a (120809281): dual specificity protein phosphatase 8a isoform X1 [K04459; EC 3.1.3.16, 3.1.3.48]
- dusp16 (120817721): dual specificity protein phosphatase 16 isoform X1 [K04459; EC 3.1.3.16, 3.1.3.48]
- dusp5 (120825670): dual specificity protein phosphatase 5 [K04459; EC 3.1.3.16, 3.1.3.48]
- 120828873: dual specificity protein phosphatase 7-like [K04459; EC 3.1.3.16, 3.1.3.48]
- dusp2 (120831300): dual specificity protein phosphatase 2 [K04459; EC 3.1.3.16, 3.1.3.48]
- dusp4 (120831971): dual specificity protein phosphatase 4 [K04459; EC 3.1.3.16, 3.1.3.48]
- dusp7 (120834989): dual specificity protein phosphatase 7 [K04459; EC 3.1.3.16, 3.1.3.48]
- ppp5c (120822892): serine/threonine-protein phosphatase 5 [K04460; EC 3.1.3.16]
- ppm1bb (120819001): protein phosphatase 1bb isoform X1 [K04461; EC 3.1.3.16]
- ppm1ba (120820892): protein phosphatase 1B isoform X1 [K04461; EC 3.1.3.16]
- mecom (120823708): histone-lysine N-methyltransferase MECOM isoform X1 [K04462; EC 2.1.1.367]
- map2k5 (120812593): dual specificity mitogen-activated protein kinase kinase 5 isoform X1 [K04463; EC 2.7.12.2]
- mapk7 (120819066): mitogen-activated protein kinase 7 isoform X1 [K04464; EC 2.7.11.24]
- nr4a1 (120829068): nuclear receptor subfamily 4 group A member 1 [K04465]
- 120835612: probable nuclear hormone receptor HR38 [K04465]
- 120818953: uncharacterized protein LOC120818953 isoform X1 [K04466; EC 2.7.11.25]
- map3k14a (120827961): mitogen-activated protein kinase kinase kinase 14 isoform X1 [K04466; EC 2.7.11.25]
- 120819606: inhibitor of nuclear factor kappa-B kinase subunit alpha-like [K04467; EC 2.7.11.10]
- 120820624: inhibitor of nuclear factor kappa-B kinase subunit alpha-like isoform X1 [K04467; EC 2.7.11.10]
- nlk2 (120820646): serine/threonine-protein kinase NLK [K04468; EC 2.7.11.24]
- nlk1 (120827906): LOW QUALITY PROTEIN: nemo-like kinase, type 1 [K04468; EC 2.7.11.24]
- nfkb2 (120820875): nuclear factor NF-kappa-B p100 subunit [K04469]
- il1b (120831355): interleukin-1 beta [K04519]
- ins (120822893): insulin [K04526]
- insra (120816187): insulin receptor a [K04527; EC 2.7.10.1]
- insrb (120823782): insulin receptor b isoform X1 [K04527; EC 2.7.10.1]
- tgfbr1b (120811436): TGF-beta receptor type-1b [K04674; EC 2.7.11.30]
- 120823055: interleukin 1 receptor accessory protein [K04723]
- 120811549: myeloid differentiation primary response protein MyD88-like [K04729]
- myd88 (120811921): myeloid differentiation primary response protein MyD88 [K04729]
- irak1 (120814955): interleukin-1 receptor-associated kinase 1 isoform X1 [K04730; EC 2.7.11.1]
- irak4 (120809229): interleukin-1 receptor-associated kinase 4 [K04733; EC 2.7.11.1]
- rela (120821327): transcription factor p65 [K04735]
- cacna1ba (120830281): calcium channel, voltage-dependent, N type, alpha 1B subunit, a isoform X1 [K04849]
- cacna1bb (120831493): voltage-dependent N-type calcium channel subunit alpha-1B [K04849]
- cacna1c (120818340): voltage-dependent L-type calcium channel subunit alpha-1C isoform X1 [K04850]
- cacna1db (120829866): voltage-dependent L-type calcium channel subunit alpha-1D isoform X1 [K04851]
- cacna1da (120835798): calcium channel, voltage-dependent, L type, alpha 1D subunit, a isoform X1 [K04851]
- 120815831: voltage-dependent R-type calcium channel subunit alpha-1E-like isoform X1 [K04852]
- 120823822: voltage-dependent R-type calcium channel subunit alpha-1E isoform X1 [K04852]
- cacna1fb (120814961): calcium channel, voltage-dependent, L type, alpha 1F subunit isoform X1 [K04853]
- cacna1fa (120828763): voltage-dependent L-type calcium channel subunit alpha-1D isoform X1 [K04853]
- cacna1g (120819163): LOW QUALITY PROTEIN: voltage-dependent T-type calcium channel subunit alpha-1G [K04854]
- cacna1ha (120827895): voltage-dependent T-type calcium channel subunit alpha-1I [K04855]
- 120824749: voltage-dependent T-type calcium channel subunit alpha-1I-like [K04856]
- cacna1ia (120827659): LOW QUALITY PROTEIN: voltage-dependent T-type calcium channel subunit alpha-1I [K04856]
- cacna1sb (120829078): calcium channel, voltage-dependent, L type, alpha 1S subunit, b isoform X1 [K04857]
- 120835575: dihydropyridine-sensitive L-type skeletal muscle calcium channel subunit alpha-1-like isoform X1 [K04857]
- cacna2d2a (120834646): voltage-dependent calcium channel alpha-2/delta-2 [K04859]
- 120835803: voltage-dependent calcium channel alpha-2/delta-2 [K04859]
- cacna2d3a (120829159): voltage-dependent calcium channel alpha-2/delta-3 [K04860]
- 120835752: voltage-dependent calcium channel alpha-2/delta-3 [K04860]
- cacna2d4b (120809184): voltage-dependent calcium channel alpha-2/delta-4 [K04861]
- cacna2d4a (120818343): voltage-dependent calcium channel alpha-2/delta-4 [K04861]
- cacnb1 (120827592): voltage-dependent calcium channel beta-1 [K04862]
- cacnb2a (120812037): voltage-dependent calcium channel beta-2 [K04863]
- cacnb4.1 (100192309): voltage-dependent calcium channel beta-4 [K04865]
- cacnb4a (120834172): voltage-dependent calcium channel beta-4 [K04865]
- 120825892: voltage-dependent calcium channel gamma-1 [K04866]
- cacng1b (120828480): voltage-dependent calcium channel gamma-1 [K04866]
- cacng2a (120827450): voltage-dependent calcium channel gamma-2 [K04867]
- 120825886: voltage-dependent calcium channel gamma-3 [K04868]
- cacng3b (120828413): voltage-dependent calcium channel gamma-3 [K04868]
- 120825740: voltage-dependent calcium channel gamma-4 subunit-like [K04869]
- cacng6b (120811084): voltage-dependent calcium channel gamma-6 [K04871]
- 120827001: voltage-dependent calcium channel gamma-6 [K04871]
- cacng7b (120809974): voltage-dependent calcium channel gamma-7 [K04872]
- cacng7a (120826996): voltage-dependent calcium channel gamma-7 [K04872]
- cacng8b (120810725): voltage-dependent calcium channel gamma-8 [K04873]
- 120826990: voltage-dependent calcium channel gamma-8 [K04873]
- erbb2 (120819148): LOW QUALITY PROTEIN: receptor tyrosine-protein kinase erbB-2 [K05083; EC 2.7.10.1]
- erbb3b (120829080): receptor tyrosine-protein kinase erbB-3b isoform X1 [K05084; EC 2.7.10.1]
- erbb3a (120835587): receptor tyrosine-protein kinase erbB-3a isoform X1 [K05084; EC 2.7.10.1]
- si:ch73-383l1.1 (120825010): LOW QUALITY PROTEIN: receptor tyrosine-protein kinase erbB-4 [K05085; EC 2.7.10.1]
- 120833897: receptor tyrosine-protein kinase erbB-4-like isoform X1 [K05085; EC 2.7.10.1]
- 120809290: insulin-like growth factor 1 receptor [K05087; EC 2.7.10.1]
- 120812613: insulin-like growth factor 1 receptor isoform X1 [K05087; EC 2.7.10.1]
- 120812690: insulin-like growth factor 1 receptor isoform X1 [K05087; EC 2.7.10.1]
- igf1rb (120832004): insulin-like growth factor 1b receptor [K05087; EC 2.7.10.1]
- pdgfrb (120817382): LOW QUALITY PROTEIN: platelet-derived growth factor receptor beta [K05089; EC 2.7.10.1]
- csf1ra (120817383): LOW QUALITY PROTEIN: macrophage colony-stimulating factor 1 receptor [K05090; EC 2.7.10.1]
- csf1rb (120822192): macrophage colony-stimulating factor 1 receptor 2 isoform X1 [K05090; EC 2.7.10.1]
- kita (120824108): mast/stem cell growth factor receptor kita [K05091; EC 2.7.10.1]
- kitb (120824891): KIT proto-oncogene, receptor tyrosine kinase b [K05091; EC 2.7.10.1]
- flt3 (120811853): receptor-type tyrosine-protein kinase FLT3 [K05092; EC 2.7.10.1]
- si:ch211-167j9.5 (120817859): tyrosine kinase receptor Cad96Ca [K05093; EC 2.7.10.1]
- fgfr2 (120820493): fibroblast growth factor receptor 2 isoform X1 [K05093; EC 2.7.10.1]
- fgfr3 (120833006): LOW QUALITY PROTEIN: fibroblast growth factor receptor 3 [K05094; EC 2.7.10.1]
- fgfr4 (120822583): fibroblast growth factor receptor 4 [K05095; EC 2.7.10.1]
- flt1 (120811852): vascular endothelial growth factor receptor 1 isoform X1 [K05096; EC 2.7.10.1]
- kdrl (120817726): vascular endothelial growth factor receptor kdr-like [K05096; EC 2.7.10.1]
- flt4 (120817506): vascular endothelial growth factor receptor 3 [K05097; EC 2.7.10.1]
- kdr (120824144): vascular endothelial growth factor receptor 2 isoform X1 [K05098; EC 2.7.10.1]
- met (120809534): hepatocyte growth factor receptor [K05099; EC 2.7.10.1]
- epha2b (120829305): LOW QUALITY PROTEIN: ephrin type-A receptor 2 [K05103; EC 2.7.10.1]
- epha2a (120834649): ephrin type-A receptor 2a [K05103; EC 2.7.10.1]
- ret (120820232): proto-oncogene tyrosine-protein kinase receptor Ret isoform X1 [K05126; EC 2.7.10.1]
- vegfab (120808063): vascular endothelial growth factor Ab isoform X1 [K05448]
- vegfaa (120810632): vascular endothelial growth factor A-A isoform X1 [K05448]
- vegfba (120817915): vascular endothelial growth factor B [K05448]
- vegfd (120808764): vascular endothelial growth factor D [K05449]
- 120824244: vascular endothelial growth factor C-like [K05449]
- vegfc (120825733): vascular endothelial growth factor C [K05449]
- pdgfc (120818176): LOW QUALITY PROTEIN: platelet-derived growth factor C [K05450]
- pdgfd (120825608): platelet-derived growth factor D [K05450]
- 120831357: glial cell line-derived neurotrophic factor-like [K05452]
- gdnfa (120831684): glial cell line-derived neurotrophic factor isoform X1 [K05452]
- igf1 (120818080): insulin-like growth factor 1 [K05459]
- 120808778: hepatocyte growth factor-like [K05460]
- 120812715: hepatocyte growth factor-like [K05460]
- hgfa (120818299): hepatocyte growth factor a isoform X1 [K05460]
- 120812772: uncharacterized protein LOC120812772 isoform X1 [K05461]
- efna1b (120810714): ephrin-A1b [K05462]
- efna3b (120810730): ephrin-A3b [K05462]
- si:dkey-246i14.3 (120811000): ephrin-A4 isoform X1 [K05462]
- 120824140: ephrin-A2-like [K05462]
- efna3a (120826604): ephrin-A3 [K05462]
- efna1a (120826652): ephrin-A1a [K05462]
- efna5b (120830883): ephrin-A5b isoform X1 [K05462]
- 120831978: ephrin-A5b-like [K05462]
- efna2a (120833142): ephrin-A2 isoform X1 [K05462]
- angpt1 (120826479): angiopoietin 1 [K05465]
- angpt2a (120820627): angiopoietin 2 [K05466]
- angpt2b (120826143): angiopoietin 2 [K05466]
- cdc25b (120833103): M-phase inducer phosphatase 2 [K05866; EC 3.1.3.48]
- ppp3r1a (120820412): calcineurin subunit B type 1 [K06268]
- ppp3r1b (120825347): calcineurin subunit B type 1b [K06268]
- ikbkb (120830767): inhibitor of nuclear factor kappa-B kinase subunit beta [K07209; EC 2.7.11.10]
- ikbkg (100174893): NF-kappa-B essential modulator isoform X1 [K07210]
- 120808991: GTPase KRas isoform X1 [K07827]
- kras (120812377): GTPase KRas isoform X1 [K07827]
- 120827241: zgc:55558 [K07827]
- rras (120827259): ras-related protein R-Ras [K07830]
- rras2 (120834158): LOW QUALITY PROTEIN: ras-related protein R-Ras2 [K07830]
- mrasa (120833968): ras-related protein M-Ras [K07831]
- rac3b (120818873): Ras-related C3 botulinum toxin substrate 3 [K07861]
- rapgef2b (120817001): Rap guanine nucleotide exchange factor 2 [K08018]
- 120823935: neurofibromin 1 [K08052]
- rasa2 (120819274): Ras GTPase-activating protein 2 [K08053]
- tgfa (120834900): protransforming growth factor alpha isoform X1 [K08774]
- araf (120830450): serine/threonine-protein kinase A-Raf isoform X1 [K08845; EC 2.7.11.1]
- relb (120808217): transcription factor RelB isoform X1 [K09253]
- 120830311: proepiregulin-like isoform X1 [K09784]
- rasgrf2b (120831075): Ras-specific guanine nucleotide-releasing factor 2 [K12326]
- rasgrf2a (120831786): Ras-specific guanine nucleotide-releasing factor 2 [K12326]
- 120822490: RAS guanyl-releasing protein 2-like isoform X1 [K12361]
- rasgrp3 (120820445): ras guanyl-releasing protein 3 isoform X1 [K12362]
- tgfb1a (120821525): transforming growth factor, beta 1a [K13375]
- tgfb2 (120810593): transforming growth factor beta-2 [K13376]
- tgfb5 (120817123): transforming growth factor beta-2 [K13376]
- 120807995: transforming growth factor beta-3 [K13377]
- tgfb3 (120832683): transforming growth factor beta-3 [K13377]
- pla2g4ab (120823990): cytosolic phospholipase A2 [K16342; EC 3.1.1.4]
- 120828307: cytosolic phospholipase A2 gamma-like isoform X1 [K16342; EC 3.1.1.4]
- rps6ka4 (120822304): ribosomal protein S6 kinase alpha-4 [K16510; EC 2.7.11.1]
- 120807992: placenta growth factor [K16859]
- pgfb (120833332): placenta growth factor [K16859]
- 120808971: nuclear factor of activated T-cells, cytoplasmic 3-like [K17333]
- nfatc3a (120835154): nuclear factor of activated T-cells, cytoplasmic 3 isoform X1 [K17333]
- 120813682: trinucleotide repeat-containing gene 18 protein-like [K17386]
- map3k21 (120820887): LOW QUALITY PROTEIN: mitogen-activated protein kinase kinase kinase 21 [K17534; EC 2.7.11.25]
- dusp3a (120819849): dual specificity protein phosphatase 3 [K17614; EC 3.1.3.16, 3.1.3.48]
- 120827499: dual specificity protein phosphatase 3-like [K17614; EC 3.1.3.16, 3.1.3.48]
- ptpn5 (120809403): tyrosine-protein phosphatase non-receptor type 5 [K18018; EC 3.1.3.48]
- 120812667: tyrosine-protein phosphatase non-receptor type 5-like [K18018; EC 3.1.3.48]
- 120829270: LOW QUALITY PROTEIN: tyrosine-protein phosphatase non-receptor type 7-like [K18019; EC 3.1.3.48]
- fgf1a (120816997): putative fibroblast growth factor 1 [K18496]
- 120822726: fibroblast growth factor 1-like isoform X1 [K18496]
- fgf2 (120817426): fibroblast growth factor 2 [K18497]
- 120825887: protein kinase C beta type isoform X1 [K19662; EC 2.7.11.13]
- 120828414: LOW QUALITY PROTEIN: protein kinase C beta type-like [K19662; EC 2.7.11.13]
- prkcg (120809973): protein kinase C gamma type [K19663; EC 2.7.11.13]
- dusp10 (120808142): dual specificity protein phosphatase 10 [K20216; EC 3.1.3.16, 3.1.3.48]
- dusp1 (120818003): LOW QUALITY PROTEIN: dual specificity protein phosphatase 1 [K21278; EC 3.1.3.16, 3.1.3.48]
- dusp6 (120809667): dual specificity protein phosphatase 6 [K21946; EC 3.1.3.16, 3.1.3.48]
- 120809657: fibroblast growth factor 23-like [K22428]
- 120812525: fibroblast growth factor 23-like [K22428]
- fgf23 (120818190): fibroblast growth factor 23 [K22428]
- fgf21 (120819143): fibroblast growth factor 21 [K22429]
- fgf19 (120834465): fibroblast growth factor 19 [K22603]
- 120816545: neurturin [K25414]
- 120816561: artemin isoform X1 [K25415]
- 120825445: persephin [K25416]

Name of this pathway: MAPK signaling pathway - Gasterosteus aculeatus (three-spined stickleback)
KEGG pathway gat04010
Class: Environmental Information Processing > Signal transduction

The mitogen-activated protein kinase (MAPK) cascade is a highly conserved module that is involved in various cellular functions, including cell proliferation, differentiation and migration. Mammals express at least four distinctly regulated groups of MAPKs, extracellular signal-related kinases (ERK)-1/2, Jun amino-terminal kinases (JNK1/2/3), p38 proteins (p38alpha/beta/gamma/delta) and ERK5, that are activated by specific MAPKKs: MEK1/2 for ERK1/2, MKK3/6 for the p38, MKK4/7 (JNKK1/2) for the JNKs, and MEK5 for ERK5. Each MAPKK, however, can be activated by more than one MAPKKK, increasing the complexity and diversity of MAPK signalling. Presumably each MAPKKK confers responsiveness to distinct stimuli. For example, activation of ERK1/2 by growth factors depends on the MAPKKK c-Raf, but other MAPKKKs may activate ERK1/2 in response to pro-inflammatory stimuli.
